Organism: Streptomyces rubellomurinus. Proteins placed by automatic annotation (unreviewed entries).

Member: molybdopterin molybdotransferase (EC 2.10.1.1). Genes: VM95_14220 (A0A0F2TEI9), VM95_04600 (A0A0F2TND7)
  adenylyl-molybdopterin + molybdate = Mo-molybdopterin + AMP + H(+) [RHEA:35047]
Member: GTP 3',8-cyclase (EC 4.1.99.22). Genes: moaA (VM95_33655, A0A0F2T7J4), moaA (VM95_21710, A0A0F2TDH9)
  GTP + AH2 + S-adenosyl-L-methionine = (8S)-3',8-cyclo-7,8-dihydroguanosine 5'-triphosphate + 5'-deoxyadenosine + L-methionine + A + H(+) [RHEA:49576]
Member: cyclic pyranopterin monophosphate synthase (EC 4.6.1.17). Genes: moaC (VM95_14225, A0A0F2TEK9)
  (8S)-3',8-cyclo-7,8-dihydroguanosine 5'-triphosphate = cyclic pyranopterin phosphate + diphosphate [RHEA:49580]
Other members. Genes: VM95_14230 (A0A0F2TH62)

Pathway: molybdopterin biosynthesis (cofactor biosynthesis) in Streptomyces rubellomurinus.
